Organism: Erigeron canadensis
Source: MapMan bin assignment (PLAZA 5.0)

Phospholipid transverse translocation (19):
ECA246G4711, ECA246G1287, ECA246G2145, ECA240G3800, ECA234G4847, ECA248G1739, ECA236G0995, ECA240G1856, ECA247G3988, ECA233G4758, ECA233G3743, ECA238G3148, ECA233G4499, ECA234G0995, ECA246G5198, ECA232G4627, ECA246G3509, ECA233G4366, ECA233G6095

TGD importer complex (3):
ECA246G0582, ECA240G3075, ECA232G4773

Cofactor (1):
ECA233G4875

Cofactor (1):
ECA247G2824

Long-chain acyl-CoA synthetase (2):
ECA232G3023 ECA236G1596

MapMan bin: Lipid metabolism > lipid trafficking > endoplasmic reticulum-plastid lipid transfer
Identifier: 5.8.2
Parent bin: Lipid metabolism > lipid trafficking
Child terms with annotated genes: Lipid metabolism > lipid trafficking > endoplasmic reticulum-plastid lipid transfer > phospholipid transverse translocation (19); Lipid metabolism > lipid trafficking > endoplasmic reticulum-plastid lipid transfer > TGD lipid importer complex (3); Lipid metabolism > lipid trafficking > endoplasmic reticulum-plastid lipid transfer > lipid trafficking cofactor (TGD4) (1); Lipid metabolism > lipid trafficking > endoplasmic reticulum-plastid lipid transfer > lipid trafficking cofactor (TGD5) (1); Lipid metabolism > lipid trafficking > endoplasmic reticulum-plastid lipid transfer > long-chain acyl-CoA synthetase (LACS9) (2)
